# Oxidative phosphorylation - Homoserinimonas hongtaonis
KEGG pathway salc00190
Organism: Homoserinimonas hongtaonis (Prokaryotes > Bacteria > Actinomycetota > Homoserinimonas)
Projected from a reference pathway through KEGG orthologs, so not all of it need apply to this organism.
Class: Metabolism > Energy metabolism

Reactions
  Succinate + Quinone => Fumarate + Hydroquinone. Quinone + Succinate <=> Hydroquinone + Fumarate (R02164, EC 1.3.5.1). Catalysed by succinate dehydrogenase flavoprotein subunit: C2138_02550; succinate dehydrogenase iron-sulfur subunit: C2138_02545; succinate dehydrogenase cytochrome b subunit: sdhC (C2138_02560); succinate dehydrogenase membrane anchor subunit: C2138_02555.

Other genes on the map
  C2138_03440: NADH dehydrogenase FAD-containing subunit [K03885; EC 1.6.5.9]
  C2138_09810: NADH dehydrogenase FAD-containing subunit [K03885; EC 1.6.5.9]
  C2138_05925: ubiquinol-cytochrome C reductase [K03890; EC 7.1.1.8]
  C2138_05920: ubiquinol-cytochrome c reductase cytochrome b subunit [K03891; EC 7.1.1.8]
  C2138_05930: cystathionine beta-lyase [K03889; EC 7.1.1.8]
  C2138_06445: protoheme IX farnesyltransferase [K02257; EC 2.5.1.141]
  C2138_05905: cytochrome c oxidase subunit IV [K27109; EC 7.1.1.9]
  C2138_05935: cytochrome B [K02276; EC 7.1.1.9]
  ctaD (C2138_05900): cytochrome c oxidase subunit I [K02274; EC 7.1.1.9]
  coxB (C2138_05895): cytochrome c oxidase subunit II [K02275; EC 7.1.1.9]
  C2138_06440: heme A synthase [K02259; EC 1.17.99.9]
  C2138_06545: cytochrome ubiquinol oxidase subunit I [K00425; EC 7.1.1.7]
  cydB (C2138_06540): cytochrome d ubiquinol oxidase subunit II [K00426; EC 7.1.1.7]
  C2138_04035: F0F1 ATP synthase subunit alpha [K02111; EC 7.1.2.2, 7.2.2.1]
  atpD (C2138_04045): F0F1 ATP synthase subunit beta [K02112; EC 7.1.2.2, 7.2.2.1]
  C2138_04040: F0F1 ATP synthase subunit gamma [K02115]
  C2138_04030: F0F1 ATP synthase subunit delta [K02113]
  C2138_04050: F0F1 ATP synthase subunit epsilon [K02114]
  atpB (C2138_04015): ATP synthase F0 subunit A [K02108]
  C2138_04025: F0F1 ATP synthase subunit B [K02109]
  atpE (C2138_04020): ATP synthase F0 subunit C [K02110]
  C2138_11505: inorganic diphosphatase [K01507; EC 3.6.1.1]
  C2138_01540: RNA degradosome polyphosphate kinase [K00937; EC 2.7.4.1]

Modules complete in this genome
  Succinate dehydrogenase, prokaryotes (M00149)
  Cytochrome bc1 complex respiratory unit (M00151)
  Cytochrome c oxidase, prokaryotes (M00155)
  F-type ATPase, prokaryotes and chloroplasts (M00157)
